Molybdopterin biosynthesis in Cepphus grylle

Class: Cofactor biosynthesis. Proteins placed by automatic annotation (unreviewed entries).

Member: molybdopterin molybdotransferase (EC 2.10.1.1); molybdopterin adenylyltransferase (EC 2.7.7.75). Genes: Gphn (CEPGRY_R09286, A0A7L3RLZ6)
  adenylyl-molybdopterin + molybdate = Mo-molybdopterin + AMP + H(+) [RHEA:35047]
  molybdopterin + ATP + H(+) = adenylyl-molybdopterin + diphosphate [RHEA:31331]
Member: cyclic pyranopterin monophosphate synthase (EC 4.6.1.17); GTP 3',8-cyclase (EC 4.1.99.22). Genes: Mocs1 (CEPGRY_R14886, A0A7L3S2S9)
  (8S)-3',8-cyclo-7,8-dihydroguanosine 5'-triphosphate = cyclic pyranopterin phosphate + diphosphate [RHEA:49580]
  GTP + AH2 + S-adenosyl-L-methionine = (8S)-3',8-cyclo-7,8-dihydroguanosine 5'-triphosphate + 5'-deoxyadenosine + L-methionine + A + H(+) [RHEA:49576]
Other members. Genes: Mocs2_1 (CEPGRY_R15769, A0A7L3SDP3)
